MapMan bin: Protein homeostasis > ubiquitin-proteasome system > 26S proteasome > 19S regulatory particle > base subcomplex > regulatory component RPN2
Species: Arabidopsis thaliana
Database: MapMan bin assignment (MapMan store resource 532)
Identifier: 19.2.5.2.1.8
Parent bin: Protein homeostasis > ubiquitin-proteasome system > 26S proteasome > 19S regulatory particle > base subcomplex

Genes assigned to this bin (2):
- AT2G32730 (26S proteasome regulatory complex, non-ATPase subcomplex, Rpn2/Psmd1 subunit)
- AT1G04810 (26S proteasome regulatory complex, non-ATPase subcomplex, Rpn2/Psmd1 subunit)
